A KEGG organism pathway
Organism: Prionailurus viverrinus (fishing cat) (Eukaryotes > Animals > Mammals > Carnivora)
The steps and any description are KEGG's general ones. This genome's genes are matched to them by orthology.

## Interactions and regulation (reference wiring, genes placed by orthology)
LIF activates LIFR/IL6ST.
LIFR/IL6ST activates JAK1/JAK2/JAK3, GRB2 and PIK3CD group (PIK3CD, PIK3CB, PIK3CA, PIK3R2, PIK3R1, PIK3R3).
PIK3CD group indirectly activates AKT2/AKT3/AKT1.
GRB2 indirectly activates MAP2K1/MAP2K2.
MAP2K1/MAP2K2 activates MAPK1/MAPK3 by phosphorylation.
MAPK1/MAPK3 inhibits TBX3.
TBX3 induces expression of NANOG/125163096 [NANOG]/125163845 [NANOG].
NANOG/125163096 [NANOG]/125163845 [NANOG] induces expression of POU5F1.
POU5F1 induces expression of SOX2.
SOX2 induces expression of NANOG/125163096 [NANOG]/125163845 [NANOG].
JAK1/JAK2/JAK3 activates STAT3.
STAT3 induces expression of KLF4 and MYC.
KLF4 induces expression of SOX2.
INHBA group (INHBA, INHBB, INHBC, INHBE) activates ACVR1B group (ACVR1B, ACVR1C, ACVR2A, ACVR2B).
ACVR1B group activates SMAD2/SMAD3.
NODAL activates ACVR1B group.
BMP4 activates BMPR1A group (BMPR1A, BMPR1B, ACVR1, BMPR2).
BMPR1A group activates SMAD1/SMAD5/SMAD9.
BMPR1A group indirectly inhibits MAPK1/MAPK3 and MAPK14 group (MAPK14, MAPK13, MAPK12, MAPK11).
SMAD1/SMAD5/SMAD9 induces expression of ID1 group (ID1, ID2, ID3, ID4).
SMAD1/SMAD5/SMAD9 binds SMAD4.
WNT1 group (WNT1, WNT2, WNT2B, WNT3, WNT3A, WNT4, WNT5A, WNT5B, WNT6, WNT7A, WNT7B, WNT8B, WNT8A, WNT9B, WNT9A, WNT10B, WNT10A, WNT11, WNT16) activates FZD2 group (FZD2, FZD3, FZD4, FZD8, FZD5, FZD6, FZD1, FZD7, FZD10, FZD9).
FZD2 group activates DVL2/DVL1/DVL3.
DVL2/DVL1/DVL3 inhibits GSK3B.
GSK3B inhibits CTNNB1 by phosphorylation.
CTNNB1 inhibits TCF3.
TCF3 represses expression of ESRRB.
The complex of APC/APC2 + AXIN1/AXIN2 + CTNNB1 activates TCF7.
SMAD2/SMAD3 binds SMAD4.
FGF2 activates FGFR1 group (FGFR1, FGFR2, FGFR3, FGFR4).
FGFR1 group activates HRAS/KRAS/NRAS and PIK3CD group.
HRAS/KRAS/NRAS activates RAF1.
RAF1 activates MAP2K1/MAP2K2 by phosphorylation.
IGF1 activates IGF1R.
IGF1R activates PIK3CD group.
WNT1 group activates FZD2 group.
GSK3B inhibits MYC by phosphorylation.

## Genes
WNT2 (125160216): protein Wnt-2 [K00182]
WNT2B (125171980): protein Wnt-2b isoform X1 [K00182]
WNT3 (125151215): proto-oncogene Wnt-3 [K00312]
WNT3A (125160069): protein Wnt-3a [K00312]
WNT4 (125172782): protein Wnt-4 isoform X1 [K00408]
WNT5A (125160630): protein Wnt-5a isoform X1 [K00444]
WNT5B (125170942): protein Wnt-5b [K00444]
WNT6 (125174071): protein Wnt-6 [K00445]
WNT7A (125161015): protein Wnt-7a isoform X1 [K00572]
WNT7B (125171258): protein Wnt-7b [K00572]
WNT8B (125147616): protein Wnt-8b [K00714]
WNT8A (125171462): protein Wnt-8a [K00714]
PIK3CD (125172980): phosphatidylinositol 4,5-bisphosphate 3-kinase catalytic subunit delta isoform isoform X1 [K00922; EC 2.7.1.153]
PIK3CB (125174838): phosphatidylinositol 4,5-bisphosphate 3-kinase catalytic subunit beta isoform [K00922; EC 2.7.1.153]
PIK3CA (125175184): phosphatidylinositol 4,5-bisphosphate 3-kinase catalytic subunit alpha isoform [K00922; EC 2.7.1.153]
WNT9B (125152224): protein Wnt-9b isoform X1 [K01064]
WNT9A (125160070): protein Wnt-9a isoform X1 [K01064]
WNT10B (125170371): protein Wnt-10b [K01357]
WNT10A (125174069): protein Wnt-10a [K01357]
WNT11 (125176907): protein Wnt-11 [K01384]
WNT16 (125161262): protein Wnt-16 [K01558]
APC (125146806): adenomatous polyposis coli protein isoform X1 [K02085]
APC2 (125159701): adenomatous polyposis coli protein 2 [K02085]
CTNNB1 (125174795): catenin beta-1 [K02105]
AXIN1 (125154035): axin-1 isoform X1 [K02157]
FZD2 (125158384): frizzled-2 [K02235]
FZD3 (125164287): frizzled-3 isoform X1 [K02329]
DVL2 (125151466): LOW QUALITY PROTEIN: segment polarity protein dishevelled homolog DVL-2 [K02353]
DVL1 (125172007): segment polarity protein dishevelled homolog DVL-1 isoform X1 [K02353]
DVL3 (125175326): segment polarity protein dishevelled homolog DVL-3 [K02353]
FZD4 (125177054): frizzled-4 [K02354]
FZD8 (125171085): frizzled-8 [K02375]
FZD5 (125172587): frizzled-5 [K02375]
FZD6 (125156618): frizzled-6 [K02376]
FZD1 (125150691): frizzled-1 [K02432]
FZD7 (125172467): frizzled-7 isoform X1 [K02432]
TCF7 (125154231): transcription factor 7 isoform X1 [K02620]
PIK3R2 (125150373): phosphatidylinositol 3-kinase regulatory subunit beta [K02649]
PIK3R1 (125161995): phosphatidylinositol 3-kinase regulatory subunit alpha isoform X1 [K02649]
PIK3R3 (125172124): phosphatidylinositol 3-kinase regulatory subunit gamma isoform X1 [K02649]
HRAS (125146782): GTPase HRas isoform X1 [K02833]
FZD10 (125149242): frizzled-10 [K02842]
FZD9 (125154616): frizzled-9 [K02842]
GSK3B (125174815): glycogen synthase kinase-3 beta isoform X1 [K03083; EC 2.7.11.26]
WNT1 (125170971): proto-oncogene Wnt-1 [K03209]
FGFR1 (125163506): fibroblast growth factor receptor 1 isoform X1 [K04362; EC 2.7.10.1]
GRB2 (125151442): growth factor receptor-bound protein 2 [K04364]
RAF1 (125152491): RAF proto-oncogene serine/threonine-protein kinase isoform X1 [K04366; EC 2.7.11.1]
MAP2K1 (125167652): dual specificity mitogen-activated protein kinase kinase 1 [K04368; EC 2.7.12.2]
MAP2K2 (125149335): dual specificity mitogen-activated protein kinase kinase 2 [K04369; EC 2.7.12.2]
MAPK1 (125149069): mitogen-activated protein kinase 1 [K04371; EC 2.7.11.24]
MAPK3 (125154521): mitogen-activated protein kinase 3 isoform X1 [K04371; EC 2.7.11.24]
MYC (125156689): myc proto-oncogene protein [K04377]
AXIN2 (125151990): axin-2 isoform X1 [K04385]
MAPK14 (125165418): mitogen-activated protein kinase 14 isoform X1 [K04441; EC 2.7.11.24]
MAPK13 (125166301): mitogen-activated protein kinase 13 isoform X1 [K04441; EC 2.7.11.24]
MAPK12 (125170093): mitogen-activated protein kinase 12 [K04441; EC 2.7.11.24]
MAPK11 (125170095): mitogen-activated protein kinase 11 [K04441; EC 2.7.11.24]
JAK2 (125150241): tyrosine-protein kinase JAK2 isoform X1 [K04447; EC 2.7.10.2]
AKT2 (125152911): RAC-beta serine/threonine-protein kinase isoform X1 [K04456; EC 2.7.11.1]
AKT3 (125155304): RAC-gamma serine/threonine-protein kinase isoform X1 [K04456; EC 2.7.11.1]
AKT1 (125167750): RAC-alpha serine/threonine-protein kinase [K04456; EC 2.7.11.1]
SMAD2 (125148749): mothers against decapentaplegic homolog 2 isoform X1 [K04500]
SMAD4 (125148629): mothers against decapentaplegic homolog 4 [K04501]
BMP4 (125168872): bone morphogenetic protein 4 isoform X1 [K04662]
NODAL (125148439): nodal homolog [K04666]
INHBA (125161033): inhibin beta A chain [K04667]
125159630: left-right determination factor [K04668]
125159631: left-right determination factor [K04668]
ACVR2A (125172951): activin receptor type-2A isoform X1 [K04670; EC 2.7.11.30]
BMPR2 (125172537): bone morphogenetic protein receptor type-2 [K04671; EC 2.7.11.30]
BMPR1A (125147429): bone morphogenetic protein receptor type-1A [K04673; EC 2.7.11.30]
ACVR1 (125173449): activin receptor type-1 [K04675; EC 2.7.11.30]
SMAD1 (125164090): mothers against decapentaplegic homolog 1 [K04676]
ID1 (125162810): DNA-binding protein inhibitor ID-1 [K04680]
STAT3 (125158440): signal transducer and activator of transcription 3 isoform X1 [K04692]
LIFR (125162438): leukemia inhibitory factor receptor [K05058]
IL6ST (125155182): interleukin-6 receptor subunit beta isoform X1 [K05060]
IGF1R (125167768): insulin-like growth factor 1 receptor isoform X1 [K05087; EC 2.7.10.1]
FGFR2 (125147994): fibroblast growth factor receptor 2 isoform X1 [K05093; EC 2.7.10.1]
FGFR3 (125159206): LOW QUALITY PROTEIN: fibroblast growth factor receptor 3 [K05094; EC 2.7.10.1]
FGFR4 (125171815): fibroblast growth factor receptor 4 isoform X1 [K05095; EC 2.7.10.1]
LIF (125149616): leukemia inhibitory factor [K05419]
IGF1 (125171123): insulin-like growth factor I isoform X1 [K05459]
KRAS (125170295): GTPase KRas [K07827]
NRAS (125171937): GTPase NRas [K07828]
ONECUT1 (125167191): hepatocyte nuclear factor 6 [K08026]
PAX6 (125176656): paired box protein Pax-6 isoform X1 [K08031]
ESRRB (125168321): steroid hormone receptor ERR2 [K08553]
TCF3 (125159727): transcription factor E2-alpha isoform X1 [K09063]
HAND1 (125175144): heart- and neural crest derivatives-expressed protein 1 [K09071]
NEUROG1 (125165664): neurogenin-1 [K09081]
REST (125164155): RE1-silencing transcription factor [K09222]
HOXB1 (125158611): homeobox protein Hox-B1 [K09301]
HOXA1 (125160891): homeobox protein Hox-A1 isoform X1 [K09301]
HOXD1 (125172139): homeobox protein Hox-D1 [K09301]
OTX1 (125162624): homeobox protein OTX1 [K09326]
HESX1 (125161251): homeobox expressed in ES cells 1 [K09354]
POU5F1 (125165808): POU domain, class 5, transcription factor 1 [K09367]
ISL1 (125170325): insulin gene enhancer protein ISL-1 [K09370]
ZFHX3 (125152792): zinc finger homeobox protein 3 isoform X1 [K09378]
125163096: homeobox protein NANOG-like [K10164]
125163845: LOW QUALITY PROTEIN: homeobox protein NANOG-like [K10164]
NANOG (125171080): homeobox protein NANOG isoform X1 [K10164]
TBX3 (125148824): LOW QUALITY PROTEIN: T-box transcription factor TBX3 [K10177]
RIF1 (125171875): telomere-associated protein RIF1 [K11138]
JAK1 (125173198): tyrosine-protein kinase JAK1 [K11217; EC 2.7.10.2]
JAK3 (125160535): tyrosine-protein kinase JAK3 [K11218; EC 2.7.10.2]
KAT6A (125163397): histone acetyltransferase KAT6A isoform X1 [K11305; EC 2.3.1.48]
SETDB1 (125159475): histone-lysine N-methyltransferase SETDB1 isoform X1 [K11421; EC 2.1.1.366]
BMI1 (125170329): polycomb complex protein BMI-1 isoform X1 [K11459]
PCGF2 (125158434): polycomb group RING finger protein 2 isoform X1 [K11460]
PCGF6 (125148379): polycomb group RING finger protein 6 isoform X1 [K11470]
JARID2 (125165356): protein Jumonji isoform X1 [K11478]
PCGF1 (125161609): polycomb group RING finger protein 1 isoform X1 [K11487]
PCGF3 (125159181): polycomb group RING finger protein 3 isoform X1 [K11488]
PCGF5 (125147870): polycomb group RING finger protein 5 isoform X1 [K11489]
ACVR1B (125170078): activin receptor type-1B isoform X1 [K13567; EC 2.7.11.30]
ACVR1C (125172698): activin receptor type-1C isoform X1 [K13568; EC 2.7.11.30]
BMPR1B (125164655): bone morphogenetic protein receptor type-1B [K13578; EC 2.7.11.30]
ACVR2B (125174809): activin receptor type-2B isoform X1 [K13596; EC 2.7.11.30]
SMARCAD1 (125163636): SWI/SNF-related matrix-associated actin-dependent regulator of chromatin subfamily A containing DEAD/H box 1 isoform X1 [K14439; EC 5.6.2.-]
MEIS1 (125161653): homeobox protein Meis1 isoform X1 [K15613]
SMAD5 (125168869): mothers against decapentaplegic homolog 5 [K16790]
SMAD9 (125175063): mothers against decapentaplegic homolog 9 isoform X1 [K16791]
SOX2 (125175041): transcription factor SOX-2 [K16796]
ID2 (125158346): DNA-binding protein inhibitor ID-2 [K17693]
ID3 (125171575): DNA-binding protein inhibitor ID-3 [K17694]
ID4 (125166728): DNA-binding protein inhibitor ID-4 [K17695]
KLF4 (125150868): Krueppel-like factor 4 isoform X1 [K17846]
MYF5 (125171148): myogenic factor 5 [K18484]
ZIC3 (125157651): zinc finger protein ZIC 3 isoform X1 [K18487]
DLX5 (125160627): homeobox protein DLX-5 [K18489]
125157268: homeobox protein ESX1-like [K18491]
ESX1 (125157509): homeobox protein ESX1 [K18491]
RHOXF2B (125157639): rhox homeobox family member 2B [K18491]
LHX5 (125149600): LIM\/homeobox protein Lhx5 [K18493]
FGF2 (125164816): LOW QUALITY PROTEIN: fibroblast growth factor 2 [K18497]
SKIL (125175231): ski-like protein [K18499]
INHBB (125173868): inhibin beta B chain [K22687]
INHBC (125169541): inhibin beta C chain [K22688]
INHBE (125171322): inhibin beta E chain [K22689]
SMAD3 (125168330): mothers against decapentaplegic homolog 3 isoform X1 [K23605]

The pathway described above: Signaling pathways regulating pluripotency of stem cells - Prionailurus viverrinus (fishing cat)
KEGG pathway pviv04550
Class: Cellular Processes > Cellular community - eukaryotes

Pluripotent stem cells (PSCs) are basic cells with an indefinite self-renewal capacity and the potential to generate all the cell types of the three germinal layers. The types of PSCs known to date include embryonic stem (ES) and induced pluripotent stem (iPS) cells. ES cells are derived from the inner cell mass (ICM) of blastocyst-stage embryos. iPS cells are generated by reprogramming somatic cells back to pluripotent state with defined reprogramming factors, Oct4, Sox2, Klf4 and c-Myc (also known as Yamanaka factors). PSCs including ES cells and iPS cells are categorized into two groups by their morphology, gene expression profile and external signal dependence. Conventional mouse-type ES/iPS cells are called 'naive state' cells. They are mainly maintained under the control of LIF and BMP signaling. On the other hand, human-type ES/iPS cells, which are in need of Activin and FGF signaling, are termed 'primed state'. However, these signaling pathways converge towards the activation of a core transcriptional network that is similar in both groups and involves OCt4, Nanog and Sox2. The three transcription factors and their downstream target genes coordinately promote self-renewal and pluripotency.
